A KEGG organism pathway
Organism: Morus notabilis (Eukaryotes > Plants > Eudicots > Mulberry family)
Genes are placed on KEGG's reference pathway by orthology. The organism may not use every step.
Only part of this genome's gene assignments is listed here.

## Genes
- 21385627: homocysteine S-methyltransferase 2 [K00547; EC 2.1.1.10]
- 21392443: homocysteine S-methyltransferase 3 [K00547; EC 2.1.1.10]
- 21397785: LOW QUALITY PROTEIN: homocysteine S-methyltransferase 1 [K00547; EC 2.1.1.10]
- 112093220: serine hydroxymethyltransferase 1, mitochondrial [K00600; EC 2.1.2.1]
- 21387631: serine hydroxymethyltransferase 3, chloroplastic [K00600; EC 2.1.2.1]
- 21390787: serine hydroxymethyltransferase 7 [K00600; EC 2.1.2.1]
- 21399759: serine hydroxymethyltransferase 7 [K00600; EC 2.1.2.1]
- 21408242: serine hydroxymethyltransferase 2, mitochondrial [K00600; EC 2.1.2.1]
- 21409479: serine hydroxymethyltransferase 4 [K00600; EC 2.1.2.1]
- 21393689: folylpolyglutamate synthase [K01930; EC 6.3.2.17]
- 21393690: folylpolyglutamate synthase isoform X2 [K01930; EC 6.3.2.17]
- 21398600: folylpolyglutamate synthase isoform X1 [K01930; EC 6.3.2.17]
- 21387976: 5-formyltetrahydrofolate cyclo-ligase-like protein COG0212 isoform X1 [K01934; EC 6.3.3.2]
- 21392289: 5-formyltetrahydrofolate cyclo-ligase, mitochondrial [K01934; EC 6.3.3.2]
- 21393244: LOW QUALITY PROTEIN: ABC transporter C family member 2 [K05666]
- 21394733: ABC transporter C family member 10 [K05666]
- 21395320: LOW QUALITY PROTEIN: ABC transporter C family member 10 [K05666]
- 21386126: ABC transporter G family member 23 [K05681]
- 21387415: ABC transporter G family member 25 [K05681]
- 21387608: ABC transporter G family member 11 [K05681]
- 21388054: ABC transporter G family member 17 [K05681]
- 21388291: ABC transporter G family member 10 [K05681]
- 21389183: ABC transporter G family member 20 [K05681]
- 21389871: ABC transporter G family member 22 isoform X1 [K05681]
- 21392139: ABC transporter G family member 14 [K05681]
- 21397360: ABC transporter G family member 8 [K05681]
- 21397979: ABC transporter G family member 26 [K05681]
- 21398423: ABC transporter G family member 15 [K05681]
- 21398424: ABC transporter G family member 15 [K05681]
- 21399184: ABC transporter G family member 17 [K05681]
- 21400191: ABC transporter G family member 11 [K05681]
- 21400192: ABC transporter G family member 11 isoform X2 [K05681]
- 21400262: ABC transporter G family member 6 [K05681]
- 21401642: ABC transporter G family member 10 [K05681]
- 21402702: LOW QUALITY PROTEIN: ABC transporter G family member 11 [K05681]
- 21403574: ABC transporter G family member 5 [K05681]
- 21408509: ABC transporter G family member 21 [K05681]
- 21408565: ABC transporter G family member 7 [K05681]

Name of this pathway: Folate transport and metabolism - Morus notabilis
KEGG pathway mnt04981
Class: Organismal Systems > Digestive system
